Organism: Arachis ipaensis
Source: PlantRegMap
Method: promoter scan with the factor's binding motif, no further support

Genes with the motif in their promoter (885):
Araip.G27IP Araip.0A4TN Araip.0HS5R Araip.NA1KX Araip.RRG7F Araip.V11QN Araip.ZN2ML Araip.00PHC Araip.E8VSS Araip.7WE2H Araip.PF19Z Araip.0W0BL Araip.D2CP3 Araip.678U4 Araip.0PA69 Araip.M76HW Araip.9QV6N Araip.9D9GU Araip.142SS Araip.Q659J Araip.W2R6A Araip.I51KZ Araip.AY1UH Araip.06FC6 Araip.CT0LW
Araip.Q0NBV Araip.J5AML Araip.YNS94 Araip.W6TP9 Araip.Y7Q40 Araip.4B6XP Araip.GIN3T Araip.N4ZGK Araip.P67F1 Araip.I5NUF Araip.JND7E Araip.QF6DW Araip.RC7F8 Araip.L0WI1 Araip.0WR7D Araip.P5CS5 Araip.S2UIX Araip.4H6RM Araip.JW9NE Araip.RRN58 Araip.9ZC2Y Araip.B9XI4 Araip.DWD9X Araip.WHY56 Araip.QV27Z
Araip.73M7U Araip.CGA2T Araip.59ZNY Araip.817H3 Araip.9C7IM Araip.S70M7 Araip.L5ERK Araip.LY7U3 Araip.LMJ3R Araip.G4DKZ Araip.W5XYQ Araip.1U5CY Araip.3T09B Araip.8AC2X Araip.842WX Araip.BS9NN Araip.0VJ94 Araip.YRD2L Araip.XWA1Q Araip.XM92S Araip.98IV4 Araip.W9LI3 Araip.PQ9LA Araip.V4JL2 Araip.NF7DG
Araip.TXW4U Araip.5ED43 Araip.DL48V Araip.85GZD Araip.BJ28Z Araip.46XVA Araip.FH0QI Araip.LA828 Araip.88RLI Araip.S9G3C Araip.K1WU5 Araip.1DZ1Z Araip.79XBV Araip.WL13N Araip.4L6TT Araip.J209A Araip.NP9KT Araip.51MSV Araip.I9BE2 Araip.EV4MA Araip.QH6EA Araip.3A328 Araip.D1Z55 Araip.KWC9T Araip.C109S
Araip.KI3IL Araip.Z142E Araip.96W3Q Araip.QN9GG Araip.8IG59 Araip.UZ2QA Araip.A4TM6 Araip.29N08 Araip.SP8PR Araip.L0SID Araip.66UUH Araip.2Z56N Araip.MT4QW Araip.GVP4D Araip.LG7R1 Araip.GP5MB Araip.ZQ3Q0 Araip.26ZR2 Araip.3W21Y Araip.4N35P Araip.Z6IWP Araip.50XHI Araip.P2BEY Araip.S2TFD Araip.NEI5K
Araip.PIN8N Araip.B5565 Araip.VH7YZ Araip.WXV0Z Araip.8B7Q1 Araip.Y4ZCC Araip.2PV38 Araip.19QZ0 Araip.90V1Z Araip.L6WV9 Araip.08ZWX Araip.4P4HG Araip.C8DTK Araip.J57WK Araip.KU3NI Araip.7Z0C2 Araip.D8MQT Araip.HPX5B Araip.I87AY Araip.VX1WS Araip.R8SCL Araip.L23KJ Araip.8AS8B Araip.I4FQR Araip.FD86Q
Araip.WHW1G Araip.GN1S2 Araip.7222R Araip.2L8Z0 Araip.EVS5T Araip.60QII Araip.VEV8X Araip.1Z4RP Araip.T74VP Araip.D0ST6 Araip.GJZ9T Araip.VM8UD Araip.FVW1W Araip.2955M Araip.74LFZ Araip.AT3CE Araip.7AV6U Araip.YBQ1X Araip.NU2VC Araip.N5A2T Araip.YS3WM Araip.G022K Araip.Y6W0P Araip.9I0IM Araip.V71CC
Araip.9K0V2 Araip.UTR0G Araip.2AM5I Araip.TG91L Araip.N3QJQ Araip.BW3PB Araip.XFW1X Araip.Y03J3 Araip.J0E3T Araip.5450Y Araip.6X9YI Araip.R5EBU Araip.IJ6VM Araip.84LVD Araip.ZJW3N Araip.I473K Araip.MMI3Z Araip.FL0V7 Araip.EX5CS Araip.USD90 Araip.AZX8X Araip.37KVD Araip.UA005 Araip.HSJ5E Araip.WH6X9
Araip.6FW03 Araip.7F7Y9 Araip.JP9IG Araip.TAJ62 Araip.RC4H1 Araip.3GE90 Araip.YG62D Araip.TX0IY Araip.25GXQ Araip.T11BB Araip.X4XUI Araip.FJ5WG Araip.PDX3S Araip.2IY12 Araip.9ET6N Araip.4K7Z6 Araip.SV4TB Araip.YLP7A Araip.FF2PZ Araip.Z28W1 Araip.K94XG Araip.L5R5Y Araip.H9EMM Araip.YT4TB Araip.T0JCM
Araip.UA932 Araip.M8PM2 Araip.KZA1A Araip.PBB5E Araip.LXC6U Araip.B1ALG Araip.3FD6R Araip.SID2L Araip.U01VN Araip.JI06A Araip.98IUK Araip.52J1B Araip.3Z393 Araip.V8DKC Araip.TV7P9 Araip.G4PJ9 Araip.46KIA Araip.77TGS Araip.7K2XW Araip.WBT4G Araip.A58GB Araip.S87F1 Araip.VBU78 Araip.78TCQ Araip.FW1RB
Araip.J5WWV Araip.Z4H39 Araip.E45WM Araip.P3BPG Araip.PI1SK Araip.PF9BE Araip.YYX61 Araip.58VBP Araip.VN620 Araip.K4K8V Araip.A9GQY Araip.ZI0J7 Araip.U7ZVD Araip.M5L90 Araip.JQJ59 Araip.LLX85 Araip.TB50A Araip.CLW13 Araip.C26DA Araip.16X0V Araip.871GG Araip.HSV9Y Araip.3XA8B Araip.ZS7LJ Araip.66BVS
Araip.X5SL4 Araip.L2VKJ Araip.EP8KE Araip.0J6DC Araip.I12ZR Araip.VFT2D Araip.PQX5V Araip.KXH1R Araip.Z642F Araip.N0EQW Araip.QNK6H Araip.MT0F6 Araip.585WZ Araip.Z6VNH Araip.5SE4S Araip.PC00G Araip.736UF Araip.QE28C Araip.62ZBV Araip.8N0EQ Araip.E0MGA Araip.F4M98 Araip.JF1TN Araip.ZSW6F Araip.Q2TP3
Araip.TJ4SI Araip.7922C Araip.5HF3X Araip.3269G Araip.EN04G Araip.KU8TR Araip.UUZ6A Araip.MX9CS Araip.H3ANA Araip.8NR3H Araip.71CS3 Araip.C45KX Araip.ST3FG Araip.86F6R Araip.J9FJT Araip.6M62W Araip.F7SCR Araip.XG2PM Araip.QSJ05 Araip.0G4JD Araip.SXZ2P Araip.V1U21 Araip.ZQP83 Araip.94FAY Araip.X2LP4
Araip.P7XGH Araip.487D3 Araip.JE66F Araip.M07CI Araip.E9D5A Araip.GQX1K Araip.WCG4F Araip.YCM5U Araip.R0QS3 Araip.57FJK Araip.R7SWT Araip.T6UB6 Araip.HD0UX Araip.AD6ID Araip.L0XYV Araip.5YM5M Araip.MZ6FM Araip.967ST Araip.CF7A6 Araip.A8RDR Araip.483VK Araip.I6165 Araip.20RV3 Araip.3V5MT Araip.MQ6LT
Araip.HA9JG Araip.UZ8T0 Araip.30NNQ Araip.B7FR3 Araip.I5XHJ Araip.X1NBE Araip.7I2JX Araip.1IV2T Araip.VQ2MK Araip.C7I73 Araip.L89G5 Araip.GR360 Araip.2N7ZX Araip.AY0E9 Araip.E2UVL Araip.22F9I Araip.72NB4 Araip.J8PF6 Araip.ZQB52 Araip.SX1UB Araip.31SSR Araip.30M1U Araip.B1EEL Araip.VC1PN Araip.20XDZ
Araip.GGE69 Araip.DBF4A Araip.PX6UV Araip.BI5LA Araip.A74FX Araip.SP2SD Araip.2S9Y0 Araip.S3PYH Araip.U55RN Araip.L8S08 Araip.HF5I3 Araip.XHZ99 Araip.5N34Q Araip.JD1HV Araip.5YX35 Araip.F75FF Araip.1TV32 Araip.LV1NA Araip.EPG4S Araip.DK4JW Araip.B7QQB Araip.SJ3MF Araip.GU3GU Araip.NG6WE Araip.W2UTQ
Araip.PN6DH Araip.EW6WZ Araip.QU734 Araip.77NJ9 Araip.JM5TE Araip.15K3T Araip.0D6IJ Araip.3A6UX Araip.WUE24 Araip.NQG7X Araip.X8SHM Araip.WJ7G8 Araip.E6SFL Araip.BFL4V Araip.G3R6I Araip.V6H20 Araip.K6VWA Araip.WW4VY Araip.SK1RH Araip.RDW8L Araip.XK17I Araip.EJ22R Araip.Z1IJI Araip.47IVI Araip.51M35
Araip.VF7I3 Araip.K7TP1 Araip.T1FEI Araip.D14F1 Araip.FT1N4 Araip.R5S93 Araip.2Q11V Araip.FE94Q Araip.K4H91 Araip.3PJ33 Araip.023SU Araip.BS8H7 Araip.N19AG Araip.AS6HF Araip.81A8L Araip.J736G Araip.FAS74 Araip.PYL12 Araip.VS9P5 Araip.EZ6CJ Araip.DW12Y Araip.IW6NU Araip.W3LMR Araip.XB9QI Araip.UPW51
Araip.3T3XA Araip.A8CV7 Araip.CU4DG Araip.3M2P9 Araip.9D7FV Araip.0C187 Araip.71GIV Araip.RWC6Y Araip.HX7MP Araip.H68NF Araip.LM8R6 Araip.Y9M3Z Araip.VP0WU Araip.8HP2H Araip.LP063 Araip.167MA Araip.PKX1N Araip.8X9EN Araip.ZT3DC Araip.S34R7 Araip.04X9B Araip.BCA9V Araip.X2618 Araip.FP06E Araip.4YG6Z
Araip.VWZ2K Araip.0JB6H Araip.5JH6G Araip.KRE4F Araip.V5K8G Araip.P8RUH Araip.7C03S Araip.B847U Araip.TH9MV Araip.A1KWI Araip.IHN3B Araip.L4YLM Araip.75UXX Araip.TRT2Z Araip.WXG15 Araip.ISL4U Araip.4F18W Araip.EHF60 Araip.NC9JY Araip.I5TUP Araip.37QVX Araip.TZ0PA Araip.Z7CRI Araip.WP97D Araip.0BL53
Araip.39LYE Araip.T3L7M Araip.CYQ45 Araip.L6JBQ Araip.TA8EI Araip.55G54 Araip.P55D1 Araip.9W5MS Araip.NC8WJ Araip.XGG8C Araip.6329V Araip.Z9ZVV Araip.Y69WY Araip.7ZD87 Araip.F6SJN Araip.94W62 Araip.14LC2 Araip.E9NVA Araip.KLG2Y Araip.8F6MX Araip.P62WH Araip.QA54P Araip.WA0H8 Araip.294KR Araip.NTG9S
Araip.H1ZVY Araip.Y346W Araip.QIP2H Araip.DVM5C Araip.H9BT8 Araip.N3MV4 Araip.ZAB0E Araip.Y0NSI Araip.B37W0 Araip.X8XB2 Araip.GVS5J Araip.5HA3E Araip.PZ3FG Araip.VE4L8 Araip.AZ3UI Araip.7K0MP Araip.K8YR1 Araip.XS9S4 Araip.7K04X Araip.5ZY74 Araip.C571L Araip.JB0C4 Araip.IPX7A Araip.S2TBB Araip.QQ5Y5
Araip.PHQ92 Araip.9F3EW Araip.ULB4P Araip.JKN5G Araip.SXJ2M Araip.G0CJD Araip.4S4HU Araip.SF964 Araip.B0BSA Araip.BET6I Araip.H3X6D Araip.R8BB1 Araip.0223B Araip.H1RCV Araip.28CQG Araip.B0CIN Araip.95PVD Araip.FN28D Araip.LPD4W Araip.G9TAD Araip.4L2W6 Araip.YK49R Araip.09ASW Araip.704CD Araip.JI7AG
Araip.4X46T Araip.QD3U1 Araip.C61NX Araip.BZ40J Araip.9G4LV Araip.GY8MM Araip.HPY1T Araip.50RQX Araip.2TC75 Araip.34L7D Araip.LB1HQ Araip.XCT7U Araip.7L22L Araip.K56H2 Araip.ZQ12C Araip.H2R1H Araip.N0CLB Araip.JNA2K Araip.UQ6JK Araip.YFN5K Araip.FM1W0 Araip.6PB7B Araip.9U1BD Araip.W6S6X Araip.T3DRG
Araip.BG3YV Araip.BL2Y6 Araip.KHL6Q Araip.8E0NS Araip.Z81B5 Araip.YT3ZB Araip.DH1E6 Araip.X7U4U Araip.I89XD Araip.PZ4B1 Araip.CS3IA Araip.YL5YV Araip.UVF95 Araip.1U8MS Araip.18QQE Araip.M8GI8 Araip.L5SS4 Araip.E3451 Araip.N8071 Araip.ED9LT Araip.S8MSL Araip.KXN6B Araip.UNZ2S Araip.US39G Araip.LU5YJ
Araip.C4GMC Araip.LB2BB Araip.I2AAU Araip.HNL72 Araip.XH5YD Araip.PU78I Araip.KB8Y3 Araip.I1DI3 Araip.LA8CL Araip.136VL Araip.T34LE Araip.P6A5Q Araip.BY20P Araip.X3G2J Araip.Q2WID Araip.E6GCM Araip.I269H Araip.090I5 Araip.6L5YH Araip.WYM3Y Araip.U291S Araip.P4E2D Araip.T85EQ Araip.Y0C4V Araip.4U5N7
Araip.K9N8D Araip.30W4M Araip.HH5TH Araip.05R1K Araip.CXK95 Araip.L4G8E Araip.X6M7Y Araip.FUN7F Araip.K8PJZ Araip.YF5UN Araip.NI8V0 Araip.2I6XD Araip.DYR9N Araip.P8M4I Araip.ILD3G Araip.725QY Araip.36HY2 Araip.YZL8Q Araip.WEQ9Q Araip.8JC8L Araip.6X7DN Araip.2Q2JE Araip.G92JZ Araip.I2QPU Araip.1UX13
Araip.119W8 Araip.2B8AE Araip.WT04J Araip.FH8GS Araip.VS68P Araip.Y9XZZ Araip.IWQ35 Araip.X6VR9 Araip.KVV1P Araip.DK6KG Araip.KM10P Araip.QP301 Araip.6IR4X Araip.B7VXZ Araip.F81BN Araip.JUX9V Araip.S56XA Araip.ADY7C Araip.2R38I Araip.15FUW Araip.KLT45 Araip.2R80W Araip.Q2L17 Araip.9N505 Araip.HDD5U
Araip.DK7U4 Araip.8Y85E Araip.N7H8Y Araip.H5W4B Araip.K89N8 Araip.2E941 Araip.IET6L Araip.B3TYP Araip.M6WUW Araip.Q1XT0 Araip.4W8TG Araip.KMK2R Araip.FUG1X Araip.5E6Y7 Araip.6Z9UG Araip.BQZ78 Araip.RCX2B Araip.JEU2G Araip.D6I05 Araip.PVV4Q Araip.P03Z0 Araip.HQE2H Araip.RW6GJ Araip.PS258 Araip.326D9
Araip.A6ZE9 Araip.UM1IP Araip.YME1C Araip.QZP1C Araip.AJ3LW Araip.S1D0F Araip.P8N0C Araip.7M56I Araip.QE1HM Araip.8IF0M Araip.FB0AM Araip.R87AF Araip.UHC90 Araip.U5I4Z Araip.FSP6P Araip.E0MJB Araip.L30XI Araip.1TK5T Araip.L1GQW Araip.D99JE Araip.A05V1 Araip.LX88W Araip.W5T0H Araip.2YG6G Araip.H8W0A
Araip.P2XSS Araip.Z633N Araip.CQL9A Araip.RG230 Araip.M83DH Araip.1AE0Q Araip.CG626 Araip.NTQ7I Araip.0B08D Araip.TDK1X Araip.FZ46B Araip.9RV2Z Araip.XH0KD Araip.3NB8L Araip.IE9MU Araip.IND4M Araip.ANU1V Araip.YC6V5 Araip.Q1T74 Araip.D0M9M Araip.AUQ13 Araip.SS53P Araip.WW7VP Araip.3V265 Araip.XB6R2
Araip.VN0JI Araip.X4U9P Araip.M800H Araip.PXN7U Araip.5B8UQ Araip.18621 Araip.T8YJB Araip.4K0TJ Araip.NFG02 Araip.L59UX Araip.UR8RR Araip.81LC6 Araip.K8GNP Araip.I2Y83 Araip.S1T39 Araip.9WV22 Araip.WVA3P Araip.3YC5L Araip.NM07X Araip.DXV2X Araip.KG47K Araip.M052T Araip.C3KYB Araip.9L51B Araip.I0Y2J
Araip.X96VU Araip.E2W3H Araip.U61TZ Araip.CDM9V Araip.4WJ3L Araip.494RG Araip.UR3AF Araip.UMC7Z Araip.537DB Araip.V0Q01 Araip.M1ETM Araip.2U4MN Araip.MP2QY Araip.MU5XW Araip.5F043 Araip.CP2BE Araip.YGC74 Araip.5L26Y Araip.ZQ4WS Araip.NM4ED Araip.I98ZE Araip.F5V5K Araip.M4HDH Araip.ZN2EW Araip.RU9MC
Araip.5M5FV Araip.F2QIR Araip.J0ANP Araip.E8ET3 Araip.467WI Araip.I71NT Araip.0ER3Q Araip.CC4RZ Araip.U4AGT Araip.B9RM0 Araip.99Z5P Araip.2H9N2 Araip.K3EAN Araip.P78H4 Araip.KXH96 Araip.Y68AR Araip.A5K65 Araip.Q8LR5 Araip.VD9Z2 Araip.BJK02 Araip.AEF9E Araip.VWS8G Araip.6C7DA Araip.I7KQL Araip.EY2N6
Araip.UVY0A Araip.GM42W Araip.ZNB8V Araip.UJ652 Araip.8R7CF Araip.68F0J Araip.YH278 Araip.C2LER Araip.19X5L Araip.8Y4J6 Araip.JRD6J Araip.VS466 Araip.KU50L Araip.KLU9X Araip.E31CJ Araip.2J7JQ Araip.I0RG1 Araip.C94SG Araip.4XU7T Araip.M1RTA Araip.ZND2G Araip.9EY2A Araip.FQ1N0 Araip.9NZ8C Araip.L28UC
Araip.LAW7P Araip.Y1ZA6 Araip.L8W42 Araip.S85MS Araip.B24BJ Araip.C4XV9 Araip.C3GQJ Araip.PE2UV Araip.7Y2VU Araip.ZP3NK

Regulon: Araip.TF5MZ targets
